A KEGG organism pathway
Organism: Longicatena caecimuris (Prokaryotes > Bacteria > other Bacillota > Longicatena)
Derived from the reference map by orthology, which does not show that the pathway is active here.

Genes:
  L3BBH23_00790: ATP synthase subunit alpha [K02111; EC 7.1.2.2, 7.2.2.1]
  atpD_1 (L3BBH23_00810): ATP synthase subunit beta [K02112; EC 7.1.2.2, 7.2.2.1]
  atpG (L3BBH23_00800): ATP synthase gamma chain [K02115]
  L3BBH23_00780: hypothetical protein [K02113]
  atpC (L3BBH23_00820): ATP synthase epsilon chain [K02114]
  atpA_1 (L3BBH23_00750): ATP synthase subunit a [K02108]
  atpF (L3BBH23_00770): ATP synthase subunit b [K02109]
  L3BBH23_00760: hypothetical protein [K02110]
  atpA_2 (L3BBH23_18430): V-type ATP synthase alpha chain [K02117; EC 7.1.2.2, 7.2.2.1]
  L3BBH23_18420: V-type ATP synthase subunit B [K02118]
  L3BBH23_18480: hypothetical protein [K02119]
  atpD_2 (L3BBH23_18410): V-type ATP synthase subunit D [K02120]
  L3BBH23_18440: hypothetical protein [K02121]
  L3BBH23_18450: V-type ATP synthase subunit F [K02122]
  L3BBH23_18490: hypothetical protein [K02107]
  L3BBH23_18470: V-type ATP synthase subunit I [K02123]
  L3BBH23_18460: hypothetical protein [K02124]
  L3BBH23_07360: hypothetical protein [K01507; EC 3.6.1.1]
  L3BBH23_21750: manganese-dependent inorganic pyrophosphatase [K15986; EC 3.6.1.1]
  L3BBH23_28120: manganese-dependent inorganic pyrophosphatase [K15986; EC 3.6.1.1]

The pathway described above: Oxidative phosphorylation - Longicatena caecimuris
KEGG pathway lcg00190
Class: Metabolism > Energy metabolism

Modules complete in this genome:
  F-type ATPase, prokaryotes and chloroplasts (M00157)
  V/A-type ATPase, prokaryotes (M00159)
